Polyunsaturated fatty acid biosynthesis in Stercorarius parasiticus

Class: Lipid metabolism. Proteins placed by automatic annotation (unreviewed entries).

Other members. Genes: Fads1_1 (STEPAR_R01702, A0A7K9F0L9)
